A KEGG organism pathway
Organism: Alteromonas mediterranea U8 (Prokaryotes > Bacteria > other Gammaproteobacteria > Alteromonas)
Projected from a reference pathway through KEGG orthologs, so not all of it need apply to this organism.

Genes
- I634_03375: outer membrane channel protein [K12340]
- I634_18635: general secretion pathway protein D [K02453]
- I634_18630: general secretion pathway protein C [K02452]
- I634_18645: general secretion pathway protein F [K02455]
- I634_18650: general secretion pathway protein G [K02456]
- I634_18655: general secretion pathway protein H [K02457]
- I634_18660: general secretion pathway protein I [K02458]
- I634_18665: general secretion pathway protein J [K02459]
- I634_18670: general secretion pathway protein [K02460]
- I634_18675: general secretion pathway protein L [K02461]
- I634_18680: general secretion pathway protein M [K02462]
- I634_18640: type II secretory pathway, ATPase PulE-like protein [K02454; EC 7.4.2.8]
- secD (I634_13330): preprotein translocase subunit SecD [K03072]
- I634_04275: bifunctional preprotein translocase subunit SecD/SecF [K12257]
- I634_13325: protein-export membrane protein SecF [K03074]
- I634_05790: preprotein translocase subunit SecE [K03073]
- I634_09105: protein-export membrane protein secG [K03075]
- secY (I634_17040): preprotein translocase subunit SecY [K03076]
- yajC (I634_13335): preprotein translocase subunit YajC [K03210]
- I634_19340: inner membrane protein [K03217]
- I634_14600: preprotein translocase subunit SecA [K03070; EC 7.4.2.8]
- I634_02670: preprotein translocase subunit SecB [K03071]
- I634_06405: signal recognition particle protein [K03106; EC 3.6.5.4]
- I634_02755: twin arginine translocase protein A [K03116]
- I634_02760: sec-independent translocase [K03117]
- I634_02765: Sec-independent periplasmic protein translocation protein TatC [K03118]

This pathway is Bacterial secretion system - Alteromonas mediterranea U8.
KEGG pathway amao03070
Class: Environmental Information Processing > Membrane transport
